MapMan bin: Photosynthesis > photophosphorylation > chlororespiration > NADH dehydrogenase-like (NDH) complex > lumen subcomplex L > component PnsL3/PQL2
Species: Lolium perenne
Database: MapMan bin assignment (PLAZA 5.0)
Identifier: 1.1.8.1.4.3
Parent bin: Photosynthesis > photophosphorylation > chlororespiration > NADH dehydrogenase-like (NDH) complex > lumen subcomplex L

Genes assigned to this bin (1):
- V3.Lp_chr2_0G13648
